AGORA2 Enterococcus faecalis ERR1203927: Vitamin B6 metabolism
Organism: Enterococcus faecalis ERR1203927
3 reactions and 3 genes.

1. 4-Hydroxy-L-threonine synthase, EC 4.2.3.1
   Water + O-Phospho-4-hydroxy-L-threonine => 4-Hydroxy-L-threonine + hydrogenphosphate  (cytosol)
   Genes: ERR1203927.contigs.RAST.CDS.2694

2. Erythrose 4-phosphate dehydrogenase, EC 1.2.1.72
   D-Erythrose 4-phosphate + Water + Nicotinamide adenine dinucleotide <=> 4-Phospho-D-erythronate + 2 proton + Nicotinamide adenine dinucleotide - reduced  (cytosol)
   Genes: ERR1203927.contigs.RAST.CDS.1359 or ERR1203927.contigs.RAST.CDS.1916

3. Pyridoxal Kinase, EC 2.7.1.35
   ATP + Pyridoxal => ADP + proton + Pyridoxal 5-phosphate  (cytosol)